Succinyl-CoA degradation in Capronia coronata CBS 617.96

Class: Ketone metabolism. Proteins placed by automatic annotation (unreviewed entries).

Sub-pathway: acetoacetyl-CoA from succinyl-CoA
Step 1 of 1: 3-oxoacid CoA-transferase (EC 2.8.3.5). Genes: A1O1_03594 (W9YMN6), A1O1_03019 (W9YPY6), A1O1_06509 (W9YV28)
  a 3-oxo acid + succinyl-CoA = a 3-oxoacyl-CoA + succinate [RHEA:24564]
